Organism: Oryza glumaepatula

Inferred computationally, by protein orthology, from the curated rice pathway; names of forms and residue numbers follow that pathway's proteins.

Steps (the source gives no order; links and order are inferred where one step's product is used by another):

1. Expression of RCN1
Outputs: OGLUM11G03020
Compartment: nucleoplasm
Activators (+): OGLUM06G07500 | OGLUM01G29060
Followed by: step 2

2. Translocation of RCN1
Equation: OGLUM11G03020 [nucleoplasm] => OGLUM11G03020 [cytosol]
Followed by: step 3

3. Formation of RCN:14-3-3 tetramer
Equation: 2 OGLUM08G16260 + 2 OGLUM11G03020 => RCN:14-3-3 tetramer
Compartment: cytosol
Where:
  RCN:14-3-3 tetramer = complex of 2 OGLUM08G16260, 2 OGLUM11G03020
Followed by: step 4

4. Translocation of RCN:14-3-3 tetramer
Equation: RCN:14-3-3 tetramer [cytosol] => RCN:14-3-3 tetramer [nucleoplasm]
Followed by: step 5

5. Formation of florigen repression complex
Equation: RCN:14-3-3 tetramer + 2 phospho-OGLUM09G18650 => Florigen repression complex
Compartment: nucleoplasm
Where:
  phospho-OGLUM09G18650: with phosphorylated residue
  Florigen repression complex = complex of RCN:14-3-3 tetramer, 2 phospho-OGLUM09G18650

6. Expression of ABF1
Outputs: OGLUM01G42750
Compartment: nucleoplasm
Followed by: step 7

7. Expression of Ehd1
Outputs: OGLUM10G12240
Compartment: nucleoplasm
Inhibitors (-): OGLUM01G42750

Participating genes (7): OGLUM01G29060, OGLUM01G42750, OGLUM06G07500, OGLUM08G16260, OGLUM09G18650, OGLUM10G12240, OGLUM11G03020

Name of the pathway: Severe drought
Plant Reactome R-OGU-9928831

Parent pathway: Flowering under drought stress